Tryptophan metabolism - Methanobacterium subterraneum
KEGG pathway msub00380
Organism: Methanobacterium subterraneum (Prokaryotes > Archaea > Methanobacteriota > Methanobacterium)
Derived from the reference map by orthology, which does not show that the pathway is active here.
Class: Metabolism > Amino acid metabolism

[Reactions]
- L-Formylkynurenine => L-Kynurenine. L-Formylkynurenine + H2O <=> Formate + L-Kynurenine (R01959, EC 3.5.1.9). Catalysed by arylformamidase: BK009_09565.
- 3-Hydroxyanthranilate => Cinnavalininate. 2 3-Hydroxyanthranilate + 4 Oxygen <=> Cinnavalininate + 2 Superoxide + 2 Hydrogen peroxide + 2 H+ (R02670, EC 1.11.1.21, 1.11.1.6). Catalysed by catalase: BK009_07150; catalase-peroxidase: BK009_07855.
- (Indol-3-yl)acetamide => Indole-3-acetate. (Indol-3-yl)acetamide + H2O <=> Indole-3-acetate + Ammonia (R03096, EC 3.5.1.4). Catalysed by amidase: BK009_01370.
- Formylanthranilate => Anthranilate. Formylanthranilate + H2O <=> Formate + Anthranilate (R00988, EC 3.5.1.9). Catalysed by arylformamidase: BK009_09565.
- 2-Oxoadipate => Glutaryl-CoA. 2-Oxoadipate + CoA + NAD+ <=> Glutaryl-CoA + CO2 + NADH + H+ (R01933, EC 1.2.1.-). Catalysed by dihydrolipoyl dehydrogenase: BK009_11515.
- Acetoacetyl-CoA => Acetyl-CoA. 2 Acetyl-CoA <=> CoA + Acetoacetyl-CoA (R00238, EC 2.3.1.9). Catalysed by acetyl-CoA C-acetyltransferase: BK009_01955.
- 5-Hydroxy-N-formylkynurenine => 5-Hydroxykynurenine. 5-Hydroxy-N-formylkynurenine + H2O <=> 5-Hydroxykynurenine + Formate (R04911, EC 3.5.1.9). Catalysed by arylformamidase: BK009_09565.
